Target: RAD23B
Organism: Homo sapiens
Evidence: text mining, prediction, high-throughput screens or automatic expansion of pathway diagrams; not curated as such by hand
Identifier: P54727
Protein name: Lysine-specific demethylase RAD23B

Text-mined or predicted regulation:
Transcription factors without a cited paper, each regulates transcription of RAD23B: ARID3A, ATF3, E2F7, FOSL2, FOXA2, GRHL2, HMBOX1, HOXA9, MYBL2, NR2F2, ONECUT1, SOX11, TBX21, TEAD4, TWIST1, ZNF217 [ReMap, DoRothEA confidence D]; CEBPA, CTCF, E2F4, EPAS1, ETS1, FOS, FOXA1, FOXP1, GATA2, HNF4A, MITF, STAT1, TP53, VDR [PAZAR, DoRothEA confidence D]; CEBPB, STAT3, TAF1 [ENCODE-proximal]; EGR1, GATA3, TFAP2C [PAZAR, ReMap, DoRothEA confidence B]; NFE2L2 [ARACNe-GTEx, ReMap, DoRothEA confidence C]
Phosphorylation at Thr155 by MAPK1 [PhosphoNetworks]
Phosphorylation at Thr159 by DYRK4 [PhosphoNetworks]
Phosphorylation at Ser160 by MAPK1 [PhosphoNetworks]
Phosphorylation at Ser166 by STK38 [PhosphoNetworks]